EMBL GEMs Spirosoma rigui KCTC 12531: Transport, Outer Membrane
Organism: Spirosoma rigui KCTC 12531
19 reactions and 8 genes.
The model file names no subsystems; reactions are grouped by the subsystem or pathway that their identifiers have in BiGG, VMH, KEGG or MetaCyc, so a group may be only a fragment of its pathway.

reaction | equation | compartment | EC | gene rule | PMID
Ketogluconate transport via diffusion  extracellular to periplasm | 2-Dehydro-D-gluconate [extracellular space] <-> 2-Dehydro-D-gluconate [periplasm] | several | - | - | -
3OXOADPt LPAREN ex RPAREN | 3-Oxoadipate [extracellular space] <-> 3-Oxoadipate [periplasm] | several | - | - | -
4-hydroxybenzaldehyde transport via diffusion (extracellular to periplasm) | 4-Hydroxybenzaldehyde [extracellular space] <-> 4-Hydroxybenzaldehyde [periplasm] | several | - | B5M14_RS04850 | -
4-Hydroxybenzoate transport (extracellular) | 4-Hydroxybenzoate [extracellular space] <-> 4-Hydroxybenzoate [periplasm] | several | - | B5M14_RS04850 | -
Arsenate transporter (extracellular to periplasm) | Arsenate [extracellular space] <-> Arsenate [periplasm] | several | - | B5M14_RS04850 | -
Benzoate transport via diffusion (extracellular to periplasm) | Benzoate [extracellular space] <-> Benzoate [periplasm] | several | - | B5M14_RS04850 | -
CHOLS LPAREN ex RPAREN | Choline sulfate [extracellular space] <-> Choline sulfate [periplasm] | several | - | cysM | -
Fe-enterobactin transport via ton system (extracellular) | Fe-enterobactin [extracellular space] + H+ [periplasm] -> H+ [cytosol] + Fe-enterobactin [periplasm] | several | - | - | -
Guanine transport via diffusion (extracellular to periplasm) | Guanine [extracellular space] <-> Guanine [periplasm] | several | - | B5M14_RS04850 | -
4-hydroxyphenylacetate transport via diffusion (extracellular to periplasm) | 4-Hydroxyphenylacetate [extracellular space] <-> 4-Hydroxyphenylacetate [periplasm] | several | - | B5M14_RS18595 | -
KDO(2)-lipid IV A transport via vector (periplasm to extracellular) | KDO(2)-lipid IV(A) [periplasm] -> KDO(2)-lipid IV(A) [extracellular space] | several | - | - | -
Oxalate:Formate antiporter (extracellular to periplasm) | Oxalate [extracellular space] <-> Oxalate [periplasm] | several | - | B5M14_RS04850 | -
Toluene  outer membrane porin transport | Toluene [extracellular space] <-> Toluene [periplasm] | several | - | B5M14_RS04850 | -
Vanillin transport via diffusion  extracellular to periplasm | Vanillin [extracellular space] <-> Vanillin [periplasm] | several | - | - | -
Vanillate transport via diffusion  extracellular to periplasm | Vanillate [extracellular space] <-> Vanillate [periplasm] | several | - | - | -
Novobiocin transport via diffusion (extracellular to periplasm) | Novobiocin [extracellular space] <-> Novobiocin [periplasm] | several | - | none (spontaneous) | -
Novobiocin transport via TolC system | H+ [periplasm] + Novobiocin [periplasm] -> H+ [cytosol] + Novobiocin [extracellular space] | several | - | (B5M14_RS10895 and B5M14_RS12385 and B5M14_RS12390) or (B5M14_RS10895 and B5M14_RS12385 and B5M14_RS17640) or (B5M14_RS10895 and B5M14_RS17640 and B5M14_RS17645) | -
Rifampin transport via diffusion (extracellular to periplasm) | Rifampin [extracellular space] <-> Rifampin [periplasm] | several | - | none (spontaneous) | -
Rifampin transport via TolC system | H+ [periplasm] + Rifampin [periplasm] -> H+ [cytosol] + Rifampin [extracellular space] | several | - | (B5M14_RS10895 and B5M14_RS12385 and B5M14_RS12390) or (B5M14_RS10895 and B5M14_RS12385 and B5M14_RS17640) or (B5M14_RS10895 and B5M14_RS17640 and B5M14_RS17645) | -